GMP biosynthesis in secondary endosymbiont of Ctenarytaina eucalypti

Class: Purine metabolism. Proteins placed by automatic annotation (unreviewed entries).

Sub-pathway: GMP from XMP (L-Gln route)
Step 1 of 1: GMP synthase (glutamine-hydrolyzing) (EC 6.3.5.2). Genes: guaA (A359_07980, J3TFT7)
  XMP + L-glutamine + ATP + H2O = GMP + L-glutamate + AMP + diphosphate + 2 H(+) [RHEA:11680]
